Pathway: ABC transporters - Plasmodium brasilianum
KEGG pathway pbrs02010
Organism: Plasmodium brasilianum (Eukaryotes > Protists > Alveolates > Apicomplexans)
Derived from the reference map by orthology, which does not show that the pathway is active here.
Class: Environmental Information Processing > Membrane transport

The ATP-binding cassette (ABC) transporters form one of the largest known protein families, and are widespread in bacteria, archaea, and eukaryotes. They couple ATP hydrolysis to active transport of a wide variety of substrates such as ions, sugars, lipids, sterols, peptides, proteins, and drugs. The structure of a prokaryotic ABC transporter usually consists of three components; typically two integral membrane proteins each having six transmembrane segments, two peripheral proteins that bind and hydrolyze ATP, and a periplasmic (or lipoprotein) substrate-binding protein. Many of the genes for the three components form operons as in fact observed in many bacterial and archaeal genomes. On the other hand, in a typical eukaryotic ABC transporter, the membrane spanning protein and the ATP-binding protein are fused, forming a multi-domain protein with the membrane-spanning domain (MSD) and the nucleotide-binding domain (NBD).

Genes
* MKS88_004835 (92372922): ATP-binding cassette, subfamily B (MDR/TAP), member 10 [K05657]
* MKS88_003168 (92371255): ATP-binding cassette, subfamily B (MDR/TAP), member 1 [K05658; EC 7.6.2.2]
